Organism: Didymella exigua CBS 183.55. Proteins placed by automatic annotation (unreviewed entries).

Member: phosphatidylethanolamine N-methyltransferase (EC 2.1.1.17). Genes: M421DRAFT_5757 (A0A6A5RIE2)
  a 1,2-diacyl-sn-glycero-3-phosphoethanolamine + S-adenosyl-L-methionine = a 1,2-diacyl-sn-glycero-3-phospho-N-methylethanolamine + S-adenosyl-L-homocysteine + H(+) [RHEA:11164]
Member: phosphatidyl-N-methylethanolamine N-methyltransferase (EC 2.1.1.71). Genes: M421DRAFT_58028 (A0A6A5RSY9)
  a 1,2-diacyl-sn-glycero-3-phospho-N-methylethanolamine + S-adenosyl-L-methionine = a 1,2-diacyl-sn-glycero-3-phospho-N,N-dimethylethanolamine + S-adenosyl-L-homocysteine + H(+) [RHEA:32735]
  a 1,2-diacyl-sn-glycero-3-phospho-N,N-dimethylethanolamine + S-adenosyl-L-methionine = a 1,2-diacyl-sn-glycero-3-phosphocholine + S-adenosyl-L-homocysteine + H(+) [RHEA:32739]

Pathway: phosphatidylcholine biosynthesis (phospholipid metabolism) in Didymella exigua CBS 183.55.
